A KEGG organism pathway
Organism: Thamnophis sirtalis (common garter snake) (Eukaryotes > Animals > Reptiles > Squamata)
Projected from a reference pathway through KEGG orthologs, so not all of it need apply to this organism.
Only part of this genome's gene assignments is listed here.

Reaction sequence 1
1. Ammonia => Carbamoyl phosphate. 2 ATP + Ammonia + CO2 + H2O <=> 2 ADP + Orthophosphate + Carbamoyl phosphate (R00149, EC 6.3.4.16). Catalysed by carbamoyl-phosphate synthase (ammonia): CPS1 (106557156).
2. Carbamoyl phosphate + L-Ornithine => L-Citrulline. Carbamoyl phosphate + L-Ornithine <=> Orthophosphate + L-Citrulline (R01398, EC 2.1.3.3). Catalysed by ornithine carbamoyltransferase: 106544505.
3. L-Citrulline + L-Aspartate => N-(L-Arginino)succinate. ATP + L-Citrulline + L-Aspartate <=> AMP + Diphosphate + N-(L-Arginino)succinate (R01954, EC 6.3.4.5). Catalysed by argininosuccinate synthase: ASS1 (106556254).
4. N-(L-Arginino)succinate => L-Arginine + Fumarate. N-(L-Arginino)succinate <=> Fumarate + L-Arginine (R01086, EC 4.3.2.1). Catalysed by argininosuccinate lyase: ASL (106556142).
5. L-Arginine => L-Ornithine + Urea. L-Arginine + H2O <=> L-Ornithine + Urea (R00551, EC 3.5.3.1). Catalysed by arginase: ARG2 (106544498).

Reaction sequence 2 (genes listed for only part of it)
1. Ammonia => L-Glutamine. ATP + L-Glutamate + Ammonia <=> ADP + Orthophosphate + L-Glutamine (R00253, EC 6.3.1.2). Catalysed by glutamine synthetase: GLUL (106547127), 106556132.
2. L-Glutamine => Carbamoyl phosphate. 2 ATP + L-Glutamine + HCO3- + H2O <=> 2 ADP + Orthophosphate + L-Glutamate + Carbamoyl phosphate (R00575, EC 6.3.5.5). Catalysed by carbamoyl-phosphate synthase / aspartate carbamoyltransferase / dihydroorotase: CAD (106545894).
3. Carbamoyl phosphate => L-Citrulline. Reaction R01398 (106544505), as in step 2 of reaction sequence 1.
4. L-Citrulline => N-(L-Arginino)succinate. Reaction R01954 (ASS1), as in step 3 of reaction sequence 1.
5. N-(L-Arginino)succinate => L-Arginine. Reaction R01086 (ASL), as in step 4 of reaction sequence 1.
6. L-Arginine => CO2 + Ammonia. Reaction R13308.

Further reactions
N-Acetylornithine => L-Ornithine. N-Acetylornithine + H2O <=> Acetate + L-Ornithine (R00669, EC 3.5.1.14). Catalysed by aminoacylase: ACY1 (106557154).
L-Glutamate <=> Ammonia. L-Glutamate + NAD+ + H2O <=> 2-Oxoglutarate + Ammonia + NADH + H+ (R00243, EC 1.4.1.3). Catalysed by glutamate dehydrogenase (NAD(P)+): GLUD1 (106543811), 106551782.
L-Glutamate <=> Ammonia. L-Glutamate + NADP+ + H2O <=> 2-Oxoglutarate + Ammonia + NADPH + H+ (R00248, EC 1.4.1.3). Catalysed by glutamate dehydrogenase (NAD(P)+): GLUD1, 106551782.
L-Arginine <=> L-Citrulline. 2 L-Arginine + 4 Oxygen + 3 NADPH + 3 H+ <=> 2 Nitric oxide + 2 L-Citrulline + 3 NADP+ + 4 H2O (R00557, EC 1.14.13.39). Catalysed by nitric-oxide synthase, inducible: NOS2 (106555338); nitric-oxide synthase, endothelial: NOS3 (106544793).
L-Glutamine => Ammonia. L-Glutamine + H2O <=> L-Glutamate + Ammonia (R00256, EC 3.5.1.2, 6.3.5.5). Catalysed by glutaminase: GLS (106544600), GLS2 (106544785); carbamoyl-phosphate synthase / aspartate carbamoyltransferase / dihydroorotase: CAD.
2-Oxoglutarate => L-Glutamate. L-Alanine + 2-Oxoglutarate <=> Pyruvate + L-Glutamate (R00258, EC 2.6.1.2). Catalysed by alanine transaminase: GPT (106554518).
2-Oxoglutarate => L-Glutamate. L-Aspartate + 2-Oxoglutarate <=> Oxaloacetate + L-Glutamate (R00355, EC 2.6.1.1). Catalysed by aspartate aminotransferase, cytoplasmic: GOT1 (106537844); aspartate aminotransferase, mitochondrial: GOT2 (106538663).

This pathway is Arginine biosynthesis - Thamnophis sirtalis (common garter snake).
KEGG pathway tsr00220
Class: Metabolism > Amino acid metabolism

Modules complete in this genome
Urea cycle (M00029)
Arginine biosynthesis, ornithine => arginine (M00844)
